UMP biosynthesis via salvage pathway in Neolamprologus brichardi

Class: Pyrimidine metabolism. Proteins placed by automatic annotation (unreviewed entries).

Sub-pathway: UMP from uridine
Step 1 of 1: uridine/cytidine kinase (EC 2.7.1.48). Genes: ENSNBRG00000007467.1 (A0A3Q4H066), ENSNBRG00000015158.1 (A0A3Q4H9R3)
  uridine + ATP = UMP + ADP + H(+) [RHEA:16825]
  cytidine + ATP = CMP + ADP + H(+) [RHEA:24674]
Step 1 of 1: uridine/cytidine kinase (EC 2.7.1.48). Genes: ENSNBRG00000006287.1 (A0A3Q4GG05), ENSNBRG00000008304.1 (A0A3Q4GNY7), ENSNBRG00000015158.1 (A0A3Q4HQT8), ENSNBRG00000009737.1 (A0A3Q4MJZ1), ENSNBRG00000016536.1 (A0A3Q4MX49)
  cytidine + ATP = CMP + ADP + H(+) [RHEA:24674]
  uridine + ATP = UMP + ADP + H(+) [RHEA:16825]

Sub-pathway: uracil from uridine (phosphorylase route)
Step 1 of 1: uridine phosphorylase (EC 2.4.2.3); pyrimidine-nucleoside phosphorylase (EC 2.4.2.2). Genes: ENSNBRG00000015385.1 (A0A3Q4HDJ0), ENSNBRG00000015020.1 (A0A3Q4HGG1)
  uridine + phosphate = alpha-D-ribose 1-phosphate + uracil [RHEA:24388]
